Fatty acid degradation - Brachybacterium huguangmaarense
KEGG pathway bhq00071
Organism: Brachybacterium huguangmaarense (Prokaryotes > Bacteria > Actinomycetota > Brachybacterium)
The steps and any description are KEGG's general ones. This genome's genes are matched to them by orthology.
Class: Metabolism > Lipid metabolism

[Reactions]
* Palmitoyl-CoA => trans-Hexadec-2-enoyl-CoA. Palmitoyl-CoA + FAD <=> trans-Hexadec-2-enoyl-CoA + FADH2 (R01279, EC 1.3.3.6). Catalysed by acyl-CoA oxidase: BRM3_00550.
* Tetradecanoyl-CoA => trans-Tetradec-2-enoyl-CoA. Tetradecanoyl-CoA + FAD <=> trans-Tetradec-2-enoyl-CoA + FADH2 (R03990, EC 1.3.3.6). Catalysed by acyl-CoA oxidase: BRM3_00550.
* Lauroyl-CoA => 2-trans-Dodecenoyl-CoA. Lauroyl-CoA + FAD <=> 2-trans-Dodecenoyl-CoA + FADH2 (R03857, EC 1.3.3.6). Catalysed by acyl-CoA oxidase: BRM3_00550.
* Decanoyl-CoA => trans-Dec-2-enoyl-CoA. Decanoyl-CoA + FAD <=> trans-Dec-2-enoyl-CoA + FADH2 (R04754, EC 1.3.3.6). Catalysed by acyl-CoA oxidase: BRM3_00550.
* Octanoyl-CoA => trans-Oct-2-enoyl-CoA. Octanoyl-CoA + FAD <=> trans-Oct-2-enoyl-CoA + FADH2 (R03777, EC 1.3.3.6). Catalysed by acyl-CoA oxidase: BRM3_00550.
* Hexanoyl-CoA => trans-Hex-2-enoyl-CoA. Hexanoyl-CoA + FAD <=> trans-Hex-2-enoyl-CoA + FADH2 (R04751, EC 1.3.3.6). Catalysed by acyl-CoA oxidase: BRM3_00550.
* 3-Oxohexanoyl-CoA <=> Butanoyl-CoA + Acetyl-CoA. Acetyl-CoA + Butanoyl-CoA <=> CoA + 3-Oxohexanoyl-CoA (R01177, EC 2.3.1.9). Catalysed by acetyl-CoA C-acetyltransferase: BRM3_04760, BRM3_00540.
* Butanoyl-CoA => Crotonoyl-CoA. Butanoyl-CoA + FAD <=> FADH2 + Crotonoyl-CoA (R01175, EC 1.3.3.6). Catalysed by acyl-CoA oxidase: BRM3_00550.
* Acetoacetyl-CoA <=> Acetyl-CoA. 2 Acetyl-CoA <=> CoA + Acetoacetyl-CoA (R00238, EC 2.3.1.9). Catalysed by acetyl-CoA C-acetyltransferase: BRM3_04760, BRM3_00540.
* Hexadecanoic acid <=> Palmitoyl-CoA. ATP + Hexadecanoic acid + CoA <=> AMP + Palmitoyl-CoA + Diphosphate (R01280, EC 6.2.1.3). Catalysed by long-chain-fatty-acid---CoA ligase: BRM3_09400, BRM3_12955.
* Glutaryl-CoA => Crotonoyl-CoA. Glutaryl-CoA + FAD <=> FADH2 + Crotonoyl-CoA + CO2 (R02487, EC 1.3.8.6). Catalysed by glutaryl-CoA dehydrogenase: BRM3_04765.
* Primary alcohol <=> Aldehyde. Primary alcohol + NAD+ <=> Aldehyde + NADH + H+ (R00623, EC 1.1.1.1). Catalysed by acetaldehyde dehydrogenase / alcohol dehydrogenase: adhE (BRM3_00805).
* Aldehyde <=> Fatty acid. Aldehyde + NAD+ + H2O <=> Fatty acid + NADH + H+ (R00631, EC 1.2.1.3). Catalysed by aldehyde dehydrogenase (NAD+): BRM3_03150.

[Modules complete in this genome]
* beta-Oxidation, acyl-CoA synthesis (M00086)
